# Vesicle trafficking > post-Golgi trafficking > target membrane fusion > membrane fusion complexes > R-type SNARE longin components > SEC22-group component

Organism: Sequoiadendron giganteum
Source: MapMan bin assignment (PLAZA 5.0)

Genes assigned to this bin (2):
- SEGI_01821
- SEGI_38037

Identifier: 22.3.5.1.5.3
Parent bin: Vesicle trafficking > post-Golgi trafficking > target membrane fusion > membrane fusion complexes > R-type SNARE longin components
